Pvulpinum (Penicillium-GEMs): palmitate biosynthesis I (animals and fungi)
Organism: Penicillium vulpinum
6 reactions and 1 gene.
The model file names no subsystems; reactions are grouped by the subsystem or pathway that their identifiers have in BiGG, VMH, KEGG or MetaCyc, so a group may be only a fragment of its pathway.

1. no name ENZRXN-15302
   a myristoyl-[acp] + H+ + malonyl-CoA -> a 3-oxo-palmitoyl-[acp] + CO2 + CoA  (CCO-CYTOSOL)
   Genes: PENSP8T00000004070

2. no name ENZRXN-15299
   malonyl-CoA + H+ + an octanoyl-[acp] -> CO2 + CoA + a 3-oxo-decanoyl-[acp]  (CCO-CYTOSOL)
   Genes: PENSP8T00000004070

3. no name ENZRXN-21692
   malonyl-CoA + H+ + a hexanoyl-[acyl-carrier-protein] -> CO2 + CoA + a 3-oxo-octanoyl-[acp]  (CCO-CYTOSOL)
   Genes: PENSP8T00000004070

4. no name ENZRXN-15297
   malonyl-CoA + a butyryl-[acp] + H+ -> CO2 + CoA + a 3-oxo-hexanoyl-[acp]  (CCO-CYTOSOL)
   Genes: PENSP8T00000004070

5. no name ENZRXN-21695
   a dodecanoyl-[acp] + H+ + malonyl-CoA -> CoA + CO2 + a 3-oxo-myristoyl-[acp]  (CCO-CYTOSOL)
   Genes: PENSP8T00000004070

6. no name ENZRXN-15300
   H+ + a decanoyl-[acp] + malonyl-CoA -> a 3-oxo-dodecanoyl-[acp] + CoA + CO2  (CCO-CYTOSOL)
   Genes: PENSP8T00000004070